Biotin biosynthesis in Aliarcobacter vitoriensis

Class: Cofactor biosynthesis. Proteins placed by automatic annotation (unreviewed entries).

Sub-pathway: 7,8-diaminononanoate from 8-amino-7-oxononanoate (SAM route)
Step 1 of 1: adenosylmethionine--8-amino-7-oxononanoate transaminase (EC 2.6.1.62). Genes: bioA (CRU91_11090, A0A366MP99)
  (8S)-8-amino-7-oxononanoate + S-adenosyl-L-methionine = S-adenosyl-4-methylsulfanyl-2-oxobutanoate + (7R,8S)-7,8-diammoniononanoate [RHEA:16861]

Sub-pathway: biotin from 7,8-diaminononanoate
Step 1 of 2: dethiobiotin synthase (EC 6.3.3.3). Genes: bioD (CRU91_10295, A0A366MPR3)
  (7R,8S)-7,8-diammoniononanoate + CO2 + ATP = (4R,5S)-dethiobiotin + ADP + phosphate + 3 H(+) [RHEA:15805]
  (7R,8S)-8-amino-7-(carboxyamino)nonanoate + ATP = (4R,5S)-dethiobiotin + ADP + phosphate + H(+) [RHEA:63684]
Step 2 of 2: biotin synthase (EC 2.8.1.6). Genes: bioB (CRU91_02960, A0A366MVQ8), bioB (CRU91_00205, A0A366MWW9)
  (4R,5S)-dethiobiotin + (sulfur carrier)-SH + 2 reduced [2Fe-2S]-[ferredoxin] + 2 S-adenosyl-L-methionine = (sulfur carrier)-H + biotin + 2 5'-deoxyadenosine + 2 L-methionine + 2 oxidized [2Fe-2S]-[ferredoxin] [RHEA:22060]
